Pyridoxal 5'-phosphate salvage in Faunimonas pinastri

Class: Cofactor metabolism. Proteins placed by automatic annotation (unreviewed entries).

Sub-pathway: pyridoxal 5'-phosphate from pyridoxine 5'-phosphate
Step 1 of 1: pyridoxal 5'-phosphate synthase (EC 1.4.3.5). Genes: pdxH (SAMN05216548_101273, A0A1H8ZYH7)
  pyridoxine 5'-phosphate + O2 = pyridoxal 5'-phosphate + H2O2 [RHEA:15149]
  pyridoxamine 5'-phosphate + O2 + H2O = pyridoxal 5'-phosphate + H2O2 + NH4(+) [RHEA:15817]
